# Fusarium graminearum

Carbohydrate-active enzymes of this genome, by CAZy family (locus or protein name [GenBank protein]).
Taxonomy ID: 5518
Lineage: cellular organisms; Eukaryota; Opisthokonta; Fungi; Dikarya; Ascomycota; saccharomyceta; Pezizomycotina; leotiomyceta; sordariomyceta; Sordariomycetes; Hypocreomycetidae; Hypocreales; Nectriaceae; Fusarium; Fusarium sambucinum species complex
Glycoside Hydrolases (GH) in 260 proteins; GlycosylTransferases (GT) in 111 proteins; Polysaccharide Lyases (PL) in 24 proteins; Carbohydrate Esterases (CE) in 32 proteins; Auxiliary Activitys (AA) in 72 proteins; Carbohydrate-Binding Modules (CBM) in 67 proteins

GH1
  FGRAMCML3066_01t24693.1 [CZS73216.1]
  FGRAMCML3066_01t24489.1 [CZS73114.1]
  FGRAMCML3066_01t04135.1 [CZS77125.1]
GH2
  FGRAMCML3066_01t25483.1 [CZS73611.1]
  FGRAMCML3066_01t15947.1 [CZS83031.1]
  FGRAMCML3066_01t21239.1 [CZS85676.1]
  FGRAMCML3066_01t12555.1 [CZS81335.1]
  FGRAMCML3066_01t25257.1 [CZS73498.1]
  FGRAMCML3066_01t12683.1 [CZS81399.1]
  FGRAMCML3066_01t05617.1 [CZS77866.1]
  FGRAMCML3066_01t00289.1 [CZS75202.1]
  FGRAMCML3066_01t05907.1 (fragment) [CZS78011.1]
  FGRAMCML3066_01t02041.1 [CZS76078.1]
GH3
  FGRAMCML3066_01t16273.1 [CZS83194.1]
  FGRAMCML3066_01t12901.1 [CZS81508.1]
  FGRAMCML3066_01t27869.1 [CZS74804.1]
  FGRAMCML3066_01t16043.1 [CZS83079.1]
  FGRAMCML3066_01t13355.1 [CZS81735.1]
  FGRAMCML3066_01t21489.1 [CZS85801.1]
  FGRAMCML3066_01t12849.1 [CZS81482.1]
  FGRAMCML3066_01t13265.1 [CZS81690.1]
  FGRAMCML3066_01t13955.1 [CZS82035.1]
  FGRAMCML3066_01t12241.1 [CZS81178.1]
  FGRAMCML3066_01t16741.1 [CZS83428.1]
  FGRAMCML3066_01t16827.1 [CZS83471.1]
  FGRAMCML3066_01t22783.1 [CZS72261.1]
  FGRAMCML3066_01t09921.1 [CZS80018.1]
  FGRAMCML3066_01t01953.1 [CZS76034.1]
  FGRAMCML3066_01t08603.1 [CZS79359.1]
  FGRAMCML3066_01t06367.1 [CZS78241.1]
  FGRAMCML3066_01t00467.1 [CZS75291.1]
  FGRAMCML3066_01t10451.1 [CZS80283.1]
  FGRAMCML3066_01t00269.1 [CZS75192.1]
  FGRAMCML3066_01t08929.1 [CZS79522.1]
GH5
  FGRAMCML3066_01t14107.1 [CZS82111.1]
  FGRAMCML3066_01t25313.1 [CZS73526.1]
  FGRAMCML3066_01t27983.1 [CZS74861.1]
  FGRAMCML3066_01t21501.1 [CZS85807.1]
  FGRAMCML3066_01t20121.1 [CZS85117.1]
  FGRAMCML3066_01t15945.1 [CZS83030.1]
  FGRAMCML3066_01t01361.1 [CZS75738.1]
  FGRAMCML3066_01t03931.1 [CZS77023.1]
  FGRAMCML3066_01t10485.1 [CZS80300.1]
  FGRAMCML3066_01t03989.1 [CZS77052.1]
  FGRAMCML3066_01t09587.1 [CZS79851.1]
  FGRAMCML3066_01t06493.1 [CZS78304.1]
GH5+CBM1
  FGRAMCML3066_01t21233.1 [CZS85673.1]
GH7
  FGRAMCML3066_01t09557.1 [CZS79836.1]
GH7+CBM1
  FGRAMCML3066_01t01467.1 [CZS75791.1]
GH10
  FGRAMCML3066_01t16611.1 [CZS83363.1]
  FGRAMCML3066_01t22275.1 [CZS86194.1]
  FGRAMCML3066_01t22393.1 [CZS72066.1]
GH10+CBM1
  FGRAMCML3066_01t08097.1 [CZS79106.1]
GH11
  FGRAMCML3066_01t21057.1 [CZS85585.1]
  FGRAMCML3066_01t13397.1 [CZS81756.1]
  FGRAMCML3066_01t04813.1 [CZS77464.1]
GH12
  FGRAMCML3066_01t26003.1 [CZS73871.1]
  FGRAMCML3066_01t21163.1 [CZS85638.1]
  FGRAMCML3066_01t11967.1 [CZS81041.1]
  FGRAMCML3066_01t18999.1 [CZS84556.1]
GH13
  FGRAMCML3066_01t13583.1 [CZS81849.1]
  FGRAMCML3066_01t14045.1 [CZS82080.1]
  FGRAMCML3066_01t28047.1 [CZS74893.1]
  FGRAMCML3066_01t13909.1 [CZS82012.1]
  FGRAMCML3066_01t03087.1 [CZS76601.1]
  FGRAMCML3066_01t08711.1 [CZS79413.1]
GH13+GH133
  FGRAMCML3066_01t26565.1 [CZS74152.1]
GH15
  FGRAMCML3066_01t02793.1 [CZS76454.1]
GH15+CBM20
  FGRAMCML3066_01t21857.1 [CZS85985.1]
  FGRAMCML3066_01t20009.1 [CZS85061.1]
GH16
  FGRAMCML3066_01t26431.1 [CZS74085.1]
  FGRAMCML3066_01t11935.1 [CZS81025.1]
  FGRAMCML3066_01t18781.1 [CZS84447.1]
  FGRAMCML3066_01t22957.1 [CZS72348.1]
  FGRAMCML3066_01t16565.1 (fragment) [CZS83340.1]
  FGRAMCML3066_01t16413.1 [CZS83264.1]
  FGRAMCML3066_01t25743.1 [CZS73741.1]
  FGRAMCML3066_01t13875.1 [CZS81995.1]
  FGRAMCML3066_01t27539.1 [CZS74639.1]
  FGRAMCML3066_01t17917.1 [CZS84016.1]
  FGRAMCML3066_01t19611.1 [CZS84862.1]
  FGRAMCML3066_01t23475.1 [CZS72607.1]
  FGRAMCML3066_01t13779.1 [CZS81947.1]
  FGRAMCML3066_01t21303.1 [CZS85708.1]
  FGRAMCML3066_01t14333.1 [CZS82224.1]
  FGRAMCML3066_01t23519.1 [CZS72629.1]
  FGRAMCML3066_01t25701.1 [CZS73720.1]
  FGRAMCML3066_01t10267.1 [CZS80191.1]
  FGRAMCML3066_01t05503.1 [CZS77809.1]
  FGRAMCML3066_01t00513.1 [CZS75314.1]
  FGRAMCML3066_01t06411.1 [CZS78263.1]
  FGRAMCML3066_01t08615.1 [CZS79365.1]
  FGRAMCML3066_01t00483.1 [CZS75299.1]
GH17
  FGRAMCML3066_01t13177.1 [CZS81646.1]
  FGRAMCML3066_01t26129.1 [CZS73934.1]
  FGRAMCML3066_01t27339.1 [CZS74539.1]
  FGRAMCML3066_01t17649.1 [CZS83882.1]
  FGRAMCML3066_01t11437.1 [CZS80776.1]
  FGRAMCML3066_01t03123.1 [CZS76619.1]
GH18
  FGRAMCML3066_01t13313.1 [CZS81714.1]
  FGRAMCML3066_01t25029.1 [CZS73384.1]
  FGRAMCML3066_01t14651.1 (fragment) [CZS82383.1]
  FGRAMCML3066_01t20925.1 [CZS85519.1]
  FGRAMCML3066_01t19271.1 [CZS84692.1]
  FGRAMCML3066_01t12413.1 [CZS81264.1]
  FGRAMCML3066_01t20403.1 [CZS85258.1]
  FGRAMCML3066_01t02805.1 [CZS76460.1]
  FGRAMCML3066_01t10395.1 [CZS80255.1]
  FGRAMCML3066_01t02421.1 [CZS76268.1]
  FGRAMCML3066_01t05253.1 [CZS77684.1]
GH18+CBM18+GH18
  FGRAMCML3066_01t05701.1 [CZS77908.1]
GH20
  FGRAMCML3066_01t20959.1 [CZS85536.1]
  FGRAMCML3066_01t01377.1 [CZS75746.1]
  FGRAMCML3066_01t03209.1 [CZS76662.1]
GH27
  FGRAMCML3066_01t05001.1 [CZS77558.1]
GH27+CBMnc
  FGRAMCML3066_01t21465.1 [CZS85789.1]
GH28
  FGRAMCML3066_01t15973.1 [CZS83044.1]
  FGRAMCML3066_01t12369.1 [CZS81242.1]
  FGRAMCML3066_01t12843.1 [CZS81479.1]
  FGRAMCML3066_01t21089.1 [CZS85601.1]
  FGRAMCML3066_01t25165.1 [CZS73452.1]
  FGRAMCML3066_01t08829.1 [CZS79472.1]
GH29
  FGRAMCML3066_01t21695.1 [CZS85904.1]
GH31
  FGRAMCML3066_01t22503.1 (fragment) [CZS72121.1]
  FGRAMCML3066_01t27705.1 [CZS74722.1]
  FGRAMCML3066_01t13023.1 [CZS81569.1]
  FGRAMCML3066_01t11701.1 [CZS80908.1]
  FGRAMCML3066_01t19279.1 [CZS84696.1]
  FGRAMCML3066_01t00397.1 [CZS75256.1]
  FGRAMCML3066_01t10453.1 [CZS80284.1]
  FGRAMCML3066_01t10921.1 [CZS80518.1]
GH32
  FGRAMCML3066_01t22407.1 [CZS72073.1]
  FGRAMCML3066_01t12595.1 [CZS81355.1]
  FGRAMCML3066_01t05667.1 [CZS77891.1]
  FGRAMCML3066_01t05017.1 [CZS77566.1]
  FGRAMCML3066_01t09973.1 [CZS80044.1]
GH33
  FGRAMCML3066_01t04419.1 [CZS77267.1]
GH35
  FGRAMCML3066_01t14073.1 [CZS82094.1]
  FGRAMCML3066_01t12743.1 [CZS81429.1]
  FGRAMCML3066_01t21207.1 [CZS85660.1]
GH36
  FGRAMCML3066_01t02183.1 [CZS76149.1]
  FGRAMCML3066_01t04405.1 [CZS77260.1]
  FGRAMCML3066_01t00231.1 [CZS75173.1]
GH37
  FGRAMCML3066_01t18441.1 [CZS84277.1]
  FGRAMCML3066_01t06839.1 [CZS78477.1]
GH38
  FGRAMCML3066_01t23381.1 [CZS72560.1]
GH39
  FGRAMCML3066_01t11499.1 [CZS80807.1]
  FGRAMCML3066_01t04287.1 (fragment) [CZS77201.1]
GH43
  FGRAMCML3066_01t11899.1 [CZS81007.1]
  FGRAMCML3066_01t24321.1 [CZS73030.1]
  FGRAMCML3066_01t11901.1 [CZS81008.1]
  FGRAMCML3066_01t26285.1 [CZS74012.1]
  FGRAMCML3066_01t22227.1 [CZS86170.1]
  FGRAMCML3066_01t12013.1 [CZS81064.1]
  FGRAMCML3066_01t14075.1 [CZS82095.1]
  FGRAMCML3066_01t06487.1 [CZS78301.1]
  FGRAMCML3066_01t11327.1 [CZS80721.1]
  FGRAMCML3066_01t09053.1 [CZS79584.1]
GH43+CBM35
  FGRAMCML3066_01t21961.1 [CZS86037.1]
  FGRAMCML3066_01t18931.1 [CZS84522.1]
GH43+CBM6
  FGRAMCML3066_01t25495.1 [CZS73617.1]
GH43+CBM91
  FGRAMCML3066_01t22297.1 [CZS86205.1]
  FGRAMCML3066_01t25497.1 [CZS73618.1]
  FGRAMCML3066_01t13365.1 [CZS81740.1]
  FGRAMCML3066_01t21015.1 [CZS85564.1]
  FGRAMCML3066_01t25359.1 [CZS73549.1]
GH45+CBM1
  FGRAMCML3066_01t06425.1 [CZS78270.1]
GH47
  FGRAMCML3066_01t20077.1 [CZS85095.1]
  FGRAMCML3066_01t14077.1 [CZS82096.1]
  FGRAMCML3066_01t18849.1 [CZS84481.1]
  FGRAMCML3066_01t16777.1 [CZS83446.1]
  FGRAMCML3066_01t14115.1 [CZS82115.1]
  FGRAMCML3066_01t06915.1 [CZS78515.1]
  FGRAMCML3066_01t01847.1 [CZS75981.1]
  FGRAMCML3066_01t04605.1 [CZS77360.1]
  FGRAMCML3066_01t01571.1 [CZS75843.1]
  FGRAMCML3066_01t01677.1 [CZS75896.1]
GH51
  FGRAMCML3066_01t25145.1 [CZS73442.1]
  FGRAMCML3066_01t22433.1 [CZS72086.1]
GH53
  FGRAMCML3066_01t21187.1 [CZS85650.1]
GH54+CBM42
  FGRAMCML3066_01t13841.1 [CZS81978.1]
GH55
  FGRAMCML3066_01t22831.1 [CZS72285.1]
  FGRAMCML3066_01t21073.1 [CZS85593.1]
  FGRAMCML3066_01t16209.1 [CZS83162.1]
  FGRAMCML3066_01t27157.1 [CZS74448.1]
GH62
  FGRAMCML3066_01t25331.1 [CZS73535.1]
  FGRAMCML3066_01t22339.1 [CZS86226.1]
GH63
  FGRAMCML3066_01t17497.1 [CZS83806.1]
GH64
  FGRAMCML3066_01t17919.1 [CZS84017.1]
  FGRAMCML3066_01t05831.1 [CZS77973.1]
GH67
  FGRAMCML3066_01t13409.1 [CZS81762.1]
GH72
  FGRAMCML3066_01t19423.1 [CZS84768.1]
  FGRAMCML3066_01t07031.1 [CZS78573.1]
GH72+CBM43
  FGRAMCML3066_01t04917.1 [CZS77516.1]
GH74
  FGRAMCML3066_01t21557.1 [CZS85835.1]
GH75
  FGRAMCML3066_01t14847.1 [CZS82481.1]
GH76
  FGRAMCML3066_01t15699.1 [CZS82907.1]
  FGRAMCML3066_01t26681.1 [CZS74210.1]
  FGRAMCML3066_01t23839.1 [CZS72789.1]
  FGRAMCML3066_01t26439.1 [CZS74089.1]
  FGRAMCML3066_01t13607.1 [CZS81861.1]
  FGRAMCML3066_01t10279.1 [CZS80197.1]
  FGRAMCML3066_01t08031.1 [CZS79073.1]
GH78
  FGRAMCML3066_01t21467.1 [CZS85790.1]
  FGRAMCML3066_01t16271.1 [CZS83193.1]
  FGRAMCML3066_01t16363.1 [CZS83239.1]
  FGRAMCML3066_01t28069.1 [CZS74904.1]
  FGRAMCML3066_01t08769.1 [CZS79442.1]
  FGRAMCML3066_01t08869.1 [CZS79492.1]
  FGRAMCML3066_01t08775.1 [CZS79445.1]
GH79
  FGRAMCML3066_01t08767.1 [CZS79441.1]
GH81
  FGRAMCML3066_01t10821.1 [CZS80468.1]
GH88
  FGRAMCML3066_01t11009.1 [CZS80562.1]
GH93
  FGRAMCML3066_01t12023.1 [CZS81069.1]
  FGRAMCML3066_01t13329.1 [CZS81722.1]
GH95
  FGRAMCML3066_01t16341.1 [CZS83228.1]
  FGRAMCML3066_01t16149.1 [CZS83132.1]
GH105
  FGRAMCML3066_01t12251.1 [CZS81183.1]
  FGRAMCML3066_01t11579.1 [CZS80847.1]
  FGRAMCML3066_01t00465.1 [CZS75290.1]
GH114
  FGRAMCML3066_01t21515.1 [CZS85814.1]
  FGRAMCML3066_01t06815.1 [CZS78465.1]
GH115
  FGRAMCML3066_01t14023.1 [CZS82069.1]
  FGRAMCML3066_01t13175.1 [CZS81645.1]
GH125
  FGRAMCML3066_01t14903.1 [CZS82509.1]
  FGRAMCML3066_01t09995.1 [CZS80055.1]
  FGRAMCML3066_01t09407.1 [CZS79761.1]
GH127
  FGRAMCML3066_01t11503.1 [CZS80809.1]
GH128
  FGRAMCML3066_01t21077.1 [CZS85595.1]
  FGRAMCML3066_01t14879.1 [CZS82497.1]
  FGRAMCML3066_01t00847.1 [CZS75481.1]
  FGRAMCML3066_01t04457.1 [CZS77286.1]
GH132
  FGRAMCML3066_01t17171.1 [CZS83643.1]
  FGRAMCML3066_01t03367.1 [CZS76741.1]
GH139
  FGRAMCML3066_01t05783.1 (fragment) [CZS77949.1]
GH141
  FGRAMCML3066_01t16107.1 [CZS83111.1]
GH142+CBMnc
  FGRAMCML3066_01t25507.1 [CZS73623.1]
GH146
  FGRAMCML3066_01t11749.1 [CZS80932.1]
GH152
  FGRAMCML3066_01t10313.1 [CZS80214.1]
GH154
  FGRAMCML3066_01t19907.1 [CZS85010.1]
  FGRAMCML3066_01t11005.1 [CZS80560.1]
GH162
  FGRAMCML3066_01t24687.1 [CZS73213.1]
GHnc
  FGRAMCML3066_01t21255.1 [CZS85684.1]
  FGRAMCML3066_01t11219.1 [CZS80667.1]
  FGRAMCML3066_01t00815.1 [CZS75465.1]
  FGRAMCML3066_01t07309.1 [CZS78712.1]
  FGRAMCML3066_01t00803.1 [CZS75459.1]
GT1
  FGRAMCML3066_01t21897.1 [CZS86005.1]
  FGRAMCML3066_01t16227.1 (fragment) [CZS83171.1]
  FGRAMCML3066_01t25899.1 [CZS73819.1]
  FGRAMCML3066_01t16041.1 [CZS83078.1]
  FGRAMCML3066_01t16613.1 [CZS83364.1]
  FGRAMCML3066_01t20857.1 [CZS85485.1]
  FGRAMCML3066_01t16173.1 [CZS83144.1]
  FGRAMCML3066_01t21509.1 [CZS85811.1]
  FGRAMCML3066_01t18199.1 [CZS84156.1]
  FGRAMCML3066_01t28169.1 [CZS74954.1]
  FGRAMCML3066_01t15123.1 [CZS82619.1]
  FGRAMCML3066_01t06977.1 [CZS78546.1]
  FGRAMCML3066_01t04475.1 [CZS77295.1]
  FGRAMCML3066_01t02373.1 [CZS76244.1]
  FGRAMCML3066_01t11359.1 [CZS80737.1]
  FGRAMCML3066_01t03767.1 [CZS76941.1]
  FGRAMCML3066_01t04059.1 [CZS77087.1]
GT2
  FGRAMCML3066_01t22291.1 (fragment) [CZS86202.1]
  FGRAMCML3066_01t12309.1 [CZS81212.1]
  FGRAMCML3066_01t12919.1 [CZS81517.1]
  FGRAMCML3066_01t14397.1 [CZS82256.1]
  FGRAMCML3066_01t26001.1 [CZS73870.1]
  FGRAMCML3066_01t14655.1 [CZS82385.1]
  FGRAMCML3066_01t22657.1 [CZS72198.1]
  FGRAMCML3066_01t19861.1 [CZS84987.1]
  FGRAMCML3066_01t08611.1 [CZS79363.1]
  FGRAMCML3066_01t04773.1 [CZS77444.1]
  FGRAMCML3066_01t04739.1 [CZS77427.1]
  FGRAMCML3066_01t06009.1 [CZS78062.1]
  FGRAMCML3066_01t01787.1 [CZS75951.1]
  FGRAMCML3066_01t03181.1 [CZS76648.1]
  FGRAMCML3066_01t07379.1 [CZS78747.1]
  FGRAMCML3066_01t07879.1 [CZS78997.1]
  FGRAMCML3066_01t04771.1 [CZS77443.1]
GT3
  FGRAMCML3066_01t23363.1 [CZS72551.1]
GT4
  FGRAMCML3066_01t15395.1 [CZS82755.1]
  FGRAMCML3066_01t14853.1 [CZS82484.1]
  FGRAMCML3066_01t20721.1 [CZS85417.1]
  FGRAMCML3066_01t02437.1 [CZS76276.1]
  FGRAMCML3066_01t04031.1 [CZS77073.1]
GT8
  FGRAMCML3066_01t20919.1 [CZS85516.1]
  FGRAMCML3066_01t12523.1 [CZS81319.1]
  FGRAMCML3066_01t25289.1 [CZS73514.1]
  FGRAMCML3066_01t20965.1 [CZS85539.1]
  FGRAMCML3066_01t07777.1 [CZS78946.1]
  FGRAMCML3066_01t04585.1 [CZS77350.1]
GT15
  FGRAMCML3066_01t17781.1 (fragment) [CZS83948.1]
  FGRAMCML3066_01t24743.1 [CZS73241.1]
  FGRAMCML3066_01t26653.1 [CZS74196.1]
  FGRAMCML3066_01t06557.1 [CZS78336.1]
GT17
  FGRAMCML3066_01t18445.1 [CZS84279.1]
  FGRAMCML3066_01t09455.1 (fragment) [CZS79785.1]
GT20
  FGRAMCML3066_01t18627.1 [CZS84370.1]
  FGRAMCML3066_01t19453.1 [CZS84783.1]
  FGRAMCML3066_01t26085.1 [CZS73912.1]
GT21
  FGRAMCML3066_01t19239.1 [CZS84676.1]
GT22
  FGRAMCML3066_01t17549.1 [CZS83832.1]
  FGRAMCML3066_01t23597.1 [CZS72668.1]
  FGRAMCML3066_01t18265.1 [CZS84189.1]
  FGRAMCML3066_01t03083.1 [CZS76599.1]
GT24
  FGRAMCML3066_01t26119.1 [CZS73929.1]
GT31
  FGRAMCML3066_01t17009.1 [CZS83562.1]
  FGRAMCML3066_01t18807.1 [CZS84460.1]
GT32
  FGRAMCML3066_01t13813.1 [CZS81964.1]
  FGRAMCML3066_01t27207.1 (fragment) [CZS74473.1]
  FGRAMCML3066_01t28011.1 (fragment) [CZS74875.1]
  FGRAMCML3066_01t06473.1 [CZS78294.1]
  FGRAMCML3066_01t11199.1 [CZS80657.1]
GT33
  FGRAMCML3066_01t26717.1 [CZS74228.1]
GT34
  FGRAMCML3066_01t23517.1 [CZS72628.1]
  FGRAMCML3066_01t15281.1 [CZS82698.1]
GT35
  FGRAMCML3066_01t26755.1 [CZS74247.1]
GT39
  FGRAMCML3066_01t01559.1 [CZS75837.1]
  FGRAMCML3066_01t03777.1 [CZS76946.1]
  FGRAMCML3066_01t11303.1 [CZS80709.1]
GT41
  FGRAMCML3066_01t04659.1 [CZS77387.1]
GT48
  FGRAMCML3066_01t26133.1 [CZS73936.1]
GT50
  FGRAMCML3066_01t27299.1 [CZS74519.1]
GT57
  FGRAMCML3066_01t18407.1 [CZS84260.1]
  FGRAMCML3066_01t06117.1 [CZS78116.1]
GT58
  FGRAMCML3066_01t26669.1 [CZS74204.1]
GT59
  FGRAMCML3066_01t26639.1 [CZS74189.1]
GT62
  FGRAMCML3066_01t14957.1 [CZS82536.1]
  FGRAMCML3066_01t23435.1 [CZS72587.1]
  FGRAMCML3066_01t07313.1 [CZS78714.1]
GT64
  FGRAMCML3066_01t15267.1 (fragment) [CZS82691.1]
  FGRAMCML3066_01t22189.1 [CZS86151.1]
GT66
  FGRAMCML3066_01t01133.1 [CZS75624.1]
GT69
  FGRAMCML3066_01t14433.1 [CZS82274.1]
  FGRAMCML3066_01t01557.1 [CZS75836.1]
GT71
  FGRAMCML3066_01t12833.1 [CZS81474.1]
  FGRAMCML3066_01t16723.1 [CZS83419.1]
  FGRAMCML3066_01t09671.1 [CZS79893.1]
  FGRAMCML3066_01t06321.1 [CZS78218.1]
GT76
  FGRAMCML3066_01t27627.1 [CZS74683.1]
GT90
  FGRAMCML3066_01t24527.1 [CZS73133.1]
  FGRAMCML3066_01t20985.1 [CZS85549.1]
  FGRAMCML3066_01t03503.1 [CZS76809.1]
  FGRAMCML3066_01t07757.1 [CZS78936.1]
  FGRAMCML3066_01t00359.1 [CZS75237.1]
  FGRAMCML3066_01t09347.1 [CZS79731.1]
GTnc
  FGRAMCML3066_01t22309.1 [CZS86211.1]
  FGRAMCML3066_01t25747.1 [CZS73743.1]
  FGRAMCML3066_01t18933.1 [CZS84523.1]
  FGRAMCML3066_01t21305.1 [CZS85709.1]
  FGRAMCML3066_01t27319.1 [CZS74529.1]
  FGRAMCML3066_01t11569.1 [CZS80842.1]
  FGRAMCML3066_01t20875.1 [CZS85494.1]
  FGRAMCML3066_01t10265.1 [CZS80190.1]
  FGRAMCML3066_01t06959.1 [CZS78537.1]
  FGRAMCML3066_01t05219.1 [CZS77667.1]
PL1
  FGRAMCML3066_01t21447.1 [CZS85780.1]
  FGRAMCML3066_01t13075.1 [CZS81595.1]
  FGRAMCML3066_01t15331.1 [CZS82723.1]
  FGRAMCML3066_01t27535.1 [CZS74637.1]
  FGRAMCML3066_01t12191.1 [CZS81153.1]
  FGRAMCML3066_01t14081.1 [CZS82098.1]
  FGRAMCML3066_01t25767.1 [CZS73753.1]
  FGRAMCML3066_01t03959.1 [CZS77037.1]
PL1+CBM1
  FGRAMCML3066_01t21563.1 [CZS85838.1]
PL3
  FGRAMCML3066_01t13605.1 [CZS81860.1]
  FGRAMCML3066_01t16631.1 [CZS83373.1]
  FGRAMCML3066_01t21295.1 [CZS85704.1]
  FGRAMCML3066_01t11837.1 [CZS80976.1]
  FGRAMCML3066_01t14083.1 [CZS82099.1]
  FGRAMCML3066_01t05771.1 [CZS77943.1]
PL4
  FGRAMCML3066_01t19607.1 [CZS84860.1]
  FGRAMCML3066_01t21393.1 [CZS85753.1]
  FGRAMCML3066_01t02503.1 [CZS76309.1]
PL9
  FGRAMCML3066_01t12221.1 [CZS81168.1]
PL20
  FGRAMCML3066_01t21943.1 [CZS86028.1]
PL26
  FGRAMCML3066_01t12019.1 [CZS81067.1]
PL42
  FGRAMCML3066_01t21697.1 [CZS85905.1]
  FGRAMCML3066_01t16441.1 [CZS83278.1]
CE1
  FGRAMCML3066_01t13979.1 [CZS82047.1]
  FGRAMCML3066_01t22127.1 [CZS86120.1]
  FGRAMCML3066_01t21189.1 [CZS85651.1]
CE2
  FGRAMCML3066_01t21333.1 [CZS85723.1]
CE4
  FGRAMCML3066_01t13207.1 [CZS81661.1]
  FGRAMCML3066_01t22409.1 [CZS72074.1]
  FGRAMCML3066_01t18539.1 [CZS84326.1]
  FGRAMCML3066_01t01183.1 [CZS75649.1]
CE5
  FGRAMCML3066_01t25711.1 [CZS73725.1]
  FGRAMCML3066_01t16069.1 [CZS83092.1]
  FGRAMCML3066_01t13011.1 [CZS81563.1]
  FGRAMCML3066_01t14487.1 [CZS82301.1]
  FGRAMCML3066_01t12639.1 [CZS81377.1]
  FGRAMCML3066_01t11631.1 [CZS80873.1]
  FGRAMCML3066_01t08649.1 [CZS79382.1]
  FGRAMCML3066_01t01985.1 [CZS76050.1]
  FGRAMCML3066_01t01987.1 [CZS76051.1]
  FGRAMCML3066_01t05673.1 [CZS77894.1]
  FGRAMCML3066_01t03857.1 [CZS76986.1]
  FGRAMCML3066_01t08735.1 (fragment) [CZS79425.1]
  FGRAMCML3066_01t06441.1 [CZS78278.1]
CE8
  FGRAMCML3066_01t12891.1 [CZS81503.1]
CE8+CE8
  FGRAMCML3066_01t15353.1 [CZS82734.1]
CE9
  FGRAMCML3066_01t09923.1 [CZS80019.1]
CE12
  FGRAMCML3066_01t16591.1 [CZS83353.1]
  FGRAMCML3066_01t21753.1 [CZS85933.1]
  FGRAMCML3066_01t13179.1 [CZS81647.1]
CE16
  FGRAMCML3066_01t13371.1 [CZS81743.1]
  FGRAMCML3066_01t05705.1 [CZS77910.1]
AA1
  FGRAMCML3066_01t25457.1 (fragment) [CZS73598.1]
  FGRAMCML3066_01t22125.1 [CZS86119.1]
  FGRAMCML3066_01t13131.1 [CZS81623.1]
  FGRAMCML3066_01t13127.1 [CZS81621.1]
  FGRAMCML3066_01t21637.1 (fragment) [CZS85875.1]
  FGRAMCML3066_01t17345.1 [CZS83730.1]
  FGRAMCML3066_01t27719.1 [CZS74729.1]
  FGRAMCML3066_01t26685.1 [CZS74212.1]
  FGRAMCML3066_01t08049.1 [CZS79082.1]
  FGRAMCML3066_01t05649.1 [CZS77882.1]
  FGRAMCML3066_01t05189.1 [CZS77652.1]
  FGRAMCML3066_01t00395.1 [CZS75255.1]
  FGRAMCML3066_01t05645.1 [CZS77880.1]
  FGRAMCML3066_01t08579.1 [CZS79347.1]
AA2
  FGRAMCML3066_01t03107.1 [CZS76611.1]
  FGRAMCML3066_01t06169.1 (fragment) [CZS78142.1]
  FGRAMCML3066_01t08583.1 (fragment) [CZS79349.1]
AA3
  FGRAMCML3066_01t11695.1 [CZS80905.1]
  FGRAMCML3066_01t13667.1 [CZS81891.1]
  FGRAMCML3066_01t11979.1 [CZS81047.1]
  FGRAMCML3066_01t13059.1 [CZS81587.1]
  FGRAMCML3066_01t12811.1 [CZS81463.1]
  FGRAMCML3066_01t13427.1 [CZS81771.1]
  FGRAMCML3066_01t21617.1 [CZS85865.1]
  FGRAMCML3066_01t13403.1 [CZS81759.1]
  FGRAMCML3066_01t19301.1 [CZS84707.1]
  FGRAMCML3066_01t25113.1 [CZS73426.1]
  FGRAMCML3066_01t17849.1 [CZS83982.1]
  FGRAMCML3066_01t21081.1 [CZS85597.1]
  FGRAMCML3066_01t21027.1 [CZS85570.1]
  FGRAMCML3066_01t09951.1 [CZS80033.1]
  FGRAMCML3066_01t09631.1 [CZS79873.1]
  FGRAMCML3066_01t04361.1 [CZS77238.1]
  FGRAMCML3066_01t00549.1 [CZS75332.1]
AA4
  FGRAMCML3066_01t16329.1 [CZS83222.1]
AA5
  FGRAMCML3066_01t21301.1 [CZS85707.1]
  FGRAMCML3066_01t28023.1 [CZS74881.1]
AA6
  FGRAMCML3066_01t03483.1 [CZS76799.1]
AA7
  FGRAMCML3066_01t15379.1 [CZS82747.1]
  FGRAMCML3066_01t21055.1 [CZS85584.1]
AA8
  FGRAMCML3066_01t05693.1 [CZS77904.1]
AA8+AA3
  FGRAMCML3066_01t16649.1 [CZS83382.1]
  FGRAMCML3066_01t13673.1 [CZS81894.1]
AA8+AA3+CBM1
  FGRAMCML3066_01t28041.1 [CZS74890.1]
AA9
  FGRAMCML3066_01t15955.1 [CZS83035.1]
  FGRAMCML3066_01t16425.1 [CZS83270.1]
  FGRAMCML3066_01t14223.1 [CZS82169.1]
  FGRAMCML3066_01t20289.1 [CZS85201.1]
  FGRAMCML3066_01t13561.1 [CZS81838.1]
  FGRAMCML3066_01t19593.1 [CZS84853.1]
  FGRAMCML3066_01t22279.1 [CZS86196.1]
  FGRAMCML3066_01t13415.1 [CZS81765.1]
  FGRAMCML3066_01t05349.1 [CZS77732.1]
  FGRAMCML3066_01t06245.1 [CZS78180.1]
AA9+CBM1
  FGRAMCML3066_01t26049.1 [CZS73894.1]
  FGRAMCML3066_01t08979.1 [CZS79547.1]
AA9+CBM18
  FGRAMCML3066_01t19847.1 [CZS84980.1]
AA11
  FGRAMCML3066_01t19539.1 [CZS84826.1]
  FGRAMCML3066_01t13903.1 [CZS82009.1]
  FGRAMCML3066_01t05867.1 [CZS77991.1]
  FGRAMCML3066_01t01635.1 [CZS75875.1]
AA12
  FGRAMCML3066_01t13973.1 [CZS82044.1]
  FGRAMCML3066_01t27591.1 [CZS74665.1]
AA13
  FGRAMCML3066_01t16261.1 [CZS83188.1]
AA14
  FGRAMCML3066_01t14363.1 [CZS82239.1]
AA16
  FGRAMCML3066_01t22555.1 [CZS72147.1]
CBM1
  FGRAMCML3066_01t08951.1 [CZS79533.1]
CBM1+GH10
  FGRAMCML3066_01t21809.1 [CZS85961.1]
CBM1+GH5
  FGRAMCML3066_01t13797.1 [CZS81956.1]
CBM1+GH6
  FGRAMCML3066_01t13407.1 [CZS81761.1]
CBM1+PL3
  FGRAMCML3066_01t07101.1 [CZS78608.1]
CBM13
  FGRAMCML3066_01t15591.1 [CZS82853.1]
CBM18
  FGRAMCML3066_01t25741.1 [CZS73740.1]
CBM18+CBM18+CBM18
  FGRAMCML3066_01t15873.1 [CZS82994.1]
CBM18+CBM18+CBM18+CBM18+CBM18+CBM18+CBM18+CBM18+CBM18+CBM18
  FGRAMCML3066_01t16381.1 [CZS83248.1]
CBM18+CBM18+GH18
  FGRAMCML3066_01t16383.1 [CZS83249.1]
CBM18+CE4+CBM18+CBM18
  FGRAMCML3066_01t14657.1 [CZS82386.1]
  FGRAMCML3066_01t22655.1 [CZS72197.1]
  FGRAMCML3066_01t18991.1 [CZS84552.1]
CBM18+GH16
  FGRAMCML3066_01t06575.1 [CZS78345.1]
CBM18+GH18
  FGRAMCML3066_01t16207.1 [CZS83161.1]
  FGRAMCML3066_01t27963.1 [CZS74851.1]
CBM21
  FGRAMCML3066_01t22525.1 [CZS72132.1]
CBM32+AA5
  FGRAMCML3066_01t21149.1 [CZS85631.1]
  FGRAMCML3066_01t13263.1 [CZS81689.1]
  FGRAMCML3066_01t00691.1 [CZS75403.1]
CBM48
  FGRAMCML3066_01t06819.1 (fragment) [CZS78467.1]
CBM48+GH13
  FGRAMCML3066_01t15045.1 [CZS82580.1]
CBM50
  FGRAMCML3066_01t13229.1 [CZS81672.1]
  FGRAMCML3066_01t05423.1 [CZS77769.1]
  FGRAMCML3066_01t05481.1 [CZS77798.1]
  FGRAMCML3066_01t04707.1 [CZS77411.1]
CBM50+CBM18+GH18
  FGRAMCML3066_01t15855.1 [CZS82985.1]
  FGRAMCML3066_01t25203.1 [CZS73471.1]
CBM50+CBM18+GH18+CBM24
  FGRAMCML3066_01t22357.1 [CZS72048.1]
CBM50+CBM50
  FGRAMCML3066_01t08483.1 [CZS79299.1]
CBM50+CBM50+CBM18+GH18
  FGRAMCML3066_01t08479.1 [CZS79297.1]
CBM50+CBM50+CBM50
  FGRAMCML3066_01t15861.1 [CZS82988.1]
  FGRAMCML3066_01t27961.1 [CZS74850.1]
CBM50+CBM50+CBM50+CBM50+CBM50
  FGRAMCML3066_01t22361.1 [CZS72050.1]
CBM63
  FGRAMCML3066_01t20885.1 [CZS85499.1]
  FGRAMCML3066_01t14439.1 (fragment) [CZS82277.1]
  FGRAMCML3066_01t22301.1 [CZS86207.1]
CBMnc
  FGRAMCML3066_01t24835.1 [CZS73287.1]